Organism: Ramazzottius varieornatus. Proteins placed by automatic annotation (unreviewed entries).

Member: molybdopterin molybdotransferase (EC 2.10.1.1); molybdopterin adenylyltransferase (EC 2.7.7.75). Genes: RvY_11751-1 (RvY_11751, A0A1D1VH67)
  adenylyl-molybdopterin + molybdate = Mo-molybdopterin + AMP + H(+) [RHEA:35047]
  molybdopterin + ATP + H(+) = adenylyl-molybdopterin + diphosphate [RHEA:31331]
Member: cyclic pyranopterin monophosphate synthase (EC 4.6.1.17); GTP 3',8-cyclase (EC 4.1.99.22). Genes: RvY_03456-1 (RvY_03456, A0A1D1UTV4)
  (8S)-3',8-cyclo-7,8-dihydroguanosine 5'-triphosphate = cyclic pyranopterin phosphate + diphosphate [RHEA:49580]
  GTP + AH2 + S-adenosyl-L-methionine = (8S)-3',8-cyclo-7,8-dihydroguanosine 5'-triphosphate + 5'-deoxyadenosine + L-methionine + A + H(+) [RHEA:49576]
Other members. Genes: RvY_13193-1 (RvY_13193, A0A1D1VP95)

Pathway: molybdopterin biosynthesis (cofactor biosynthesis) in Ramazzottius varieornatus.
